# Inositol phosphate metabolism - Candidatus Hydrogenisulfobacillus filiaventi
KEGG pathway hfv00562
Organism: Candidatus Hydrogenisulfobacillus filiaventi (Prokaryotes > Bacteria > Clostridia > Hydrogenisulfobacillus)
Derived from the reference map by orthology, which does not show that the pathway is active here.
Class: Metabolism > Carbohydrate metabolism

## Reactions
* 1-Phosphatidyl-D-myo-inositol => Inositol 1-phosphate. 1-Phosphatidyl-D-myo-inositol + H2O <=> Inositol 1-phosphate + 1,2-Diacyl-sn-glycerol (R03332, EC 3.1.4.3). Catalysed by phospholipase C: R50_0568.
